A KEGG organism pathway
Organism: Bacteroides fragilis YCH46 (Prokaryotes > Bacteria > Bacteroidota > Bacteroides)
Derived from the reference map by orthology, which does not show that the pathway is active here.

Reaction sequence 1
1. Acetyl-CoA <=> Acetyl phosphate. Acetyl-CoA + Orthophosphate <=> CoA + Acetyl phosphate (R00230, EC 2.3.1.8). Catalysed by phosphate acetyltransferase: BF0478.
2. Acetyl phosphate <=> Acetate. ATP + Acetate <=> ADP + Acetyl phosphate (R00315, EC 2.7.2.1). Catalysed by acetate kinase: BF0479.

Further reactions
L-Cysteate => Taurine. L-Cysteate <=> Taurine + CO2 (R01682, EC 4.1.1.15). Catalysed by glutamate decarboxylase: BF0454.
L-Alanine <=> Pyruvate. L-Alanine + NAD+ + H2O <=> Pyruvate + Ammonia + NADH + H+ (R00396, EC 1.4.1.1). Catalysed by alanine dehydrogenase: BF1475.
3-Sulfino-L-alanine => Hypotaurine. 3-Sulfino-L-alanine <=> Hypotaurine + CO2 (R02466, EC 4.1.1.15). Catalysed by glutamate decarboxylase: BF0454.

The pathway described above: Taurine and hypotaurine metabolism - Bacteroides fragilis YCH46
KEGG pathway bfr00430
Class: Metabolism > Metabolism of other amino acids

Modules complete in this genome
Phosphate acetyltransferase-acetate kinase pathway, acetyl-CoA => acetate (M00579)
